A KEGG organism pathway
Organism: Geobacillus lituanicus (Prokaryotes > Bacteria > Bacilli > Geobacillus)
Projected from a reference pathway through KEGG orthologs, so not all of it need apply to this organism.

Reaction sequence 1
1) D-Fructose 6-phosphate + D-Glyceraldehyde 3-phosphate <=> D-Erythrose 4-phosphate + D-Xylulose 5-phosphate (R01067, EC 2.2.1.1). Catalysed by transketolase: GLN3_16940.
2) D-Erythrose 4-phosphate + D-Fructose 6-phosphate <=> Sedoheptulose 7-phosphate + D-Glyceraldehyde 3-phosphate. Sedoheptulose 7-phosphate + D-Glyceraldehyde 3-phosphate <=> D-Erythrose 4-phosphate + D-Fructose 6-phosphate (R08575, EC 2.2.1.2). Catalysed by transaldolase: GLN3_09645.
3) Sedoheptulose 7-phosphate + D-Glyceraldehyde 3-phosphate <=> D-Ribose 5-phosphate + D-Xylulose 5-phosphate (R01641, EC 2.2.1.1). Catalysed by transketolase: GLN3_16940.
4) D-Xylulose 5-phosphate <=> D-Ribulose 5-phosphate. D-Ribulose 5-phosphate <=> D-Xylulose 5-phosphate (R01529, EC 5.1.3.1). Catalysed by ribulose-phosphate 3-epimerase: GLN3_16165.
5) D-Ribulose 5-phosphate <=> D-Ribose 5-phosphate. D-Ribose 5-phosphate <=> D-Ribulose 5-phosphate (R01056, EC 5.3.1.6). Catalysed by ribose 5-phosphate isomerase B: GLN3_09575.

Reaction sequence 2
1) D-Ribulose 5-phosphate + Formaldehyde <=> D-arabino-Hex-3-ulose 6-phosphate (R05338, EC 4.1.2.43). Catalysed by 3-hexulose-6-phosphate synthase: GLN3_03390.
2) D-arabino-Hex-3-ulose 6-phosphate <=> D-Fructose 6-phosphate (R05339, EC 5.3.1.27). Catalysed by 6-phospho-3-hexuloisomerase: GLN3_03385.
3) D-Fructose 6-phosphate => D-Fructose 1,6-bisphosphate. ATP + D-Fructose 6-phosphate <=> ADP + D-Fructose 1,6-bisphosphate (R00756, EC 2.7.1.11). Catalysed by 6-phosphofructokinase 1: GLN3_06530.
4) D-Fructose 1,6-bisphosphate <=> D-Glyceraldehyde 3-phosphate. D-Fructose 1,6-bisphosphate <=> Glycerone phosphate + D-Glyceraldehyde 3-phosphate (R01068, EC 4.1.2.13). Catalysed by fructose-bisphosphate aldolase, class II: GLN3_02655, GLN3_09650.

Reaction sequence 3 (genes listed for only part of it)
1) beta-D-Glucose 6-phosphate => D-Glucono-1,5-lactone 6-phosphate. beta-D-Glucose 6-phosphate + NADP+ <=> D-Glucono-1,5-lactone 6-phosphate + NADPH + H+ (R02736, EC 1.1.1.363, 1.1.1.49). Catalysed by glucose-6-phosphate 1-dehydrogenase: GLN3_03360, GLN3_04575. Alternatively: beta-D-Glucose 6-phosphate + NAD+ <=> D-Glucono-1,5-lactone 6-phosphate + NADH + H+ (R10907, EC 1.1.1.363). Catalysed by glucose-6-phosphate 1-dehydrogenase: GLN3_03360, GLN3_04575.
2) D-Glucono-1,5-lactone 6-phosphate => 6-Phospho-D-gluconate. Reaction R02035. No gene is listed for this step.
3) 6-Phospho-D-gluconate => D-Ribulose 5-phosphate. 6-Phospho-D-gluconate + NADP+ <=> D-Ribulose 5-phosphate + CO2 + NADPH + H+ (R01528, EC 1.1.1.44). Catalysed by 6-phosphogluconate dehydrogenase: GLN3_03355, GLN3_04630. Alternatively: 6-Phospho-D-gluconate + NAD+ <=> D-Ribulose 5-phosphate + CO2 + NADH + H+ (R10221, EC 1.1.1.343). Catalysed by 6-phosphogluconate dehydrogenase: GLN3_03355, GLN3_04630.
4) D-Ribulose 5-phosphate <=> D-Xylulose 5-phosphate. Reaction R01529 (GLN3_16165), as in step 4 of reaction sequence 1.
5) From the product of step 3: D-Ribulose 5-phosphate <=> D-Ribose 5-phosphate. Reaction R01056 (GLN3_09575), as in step 5 of reaction sequence 1.
6) D-Ribose 5-phosphate + D-Xylulose 5-phosphate <=> Sedoheptulose 7-phosphate + D-Glyceraldehyde 3-phosphate. Reaction R01641 (GLN3_16940), as in step 3 of reaction sequence 1.
7) Sedoheptulose 7-phosphate + D-Glyceraldehyde 3-phosphate <=> D-Erythrose 4-phosphate + D-Fructose 6-phosphate. Reaction R08575 (GLN3_09645), as in step 2 of reaction sequence 1.
8) D-Erythrose 4-phosphate + D-Xylulose 5-phosphate <=> D-Fructose 6-phosphate + D-Glyceraldehyde 3-phosphate. Reaction R01067 (GLN3_16940), as in step 1 of reaction sequence 1.
9) D-Fructose 6-phosphate <=> alpha-D-Glucose 6-phosphate. alpha-D-Glucose 6-phosphate <=> D-Fructose 6-phosphate (R13199, EC 5.3.1.9). Catalysed by glucose-6-phosphate isomerase: GLN3_07395.
10) alpha-D-Glucose 6-phosphate <=> beta-D-Glucose 6-phosphate (R02739, EC 5.3.1.9). Catalysed by glucose-6-phosphate isomerase: GLN3_07395.

Further reactions
- D-Ribose 5-phosphate <=> 5-Phospho-alpha-D-ribose 1-diphosphate. ATP + D-Ribose 5-phosphate <=> AMP + 5-Phospho-alpha-D-ribose 1-diphosphate (R01049, EC 2.7.6.1). Catalysed by ribose-phosphate pyrophosphokinase: GLN3_10450.
- D-Fructose 1,6-bisphosphate => D-Fructose 6-phosphate. D-Fructose 1,6-bisphosphate + H2O <=> D-Fructose 6-phosphate + Orthophosphate (R00762, EC 3.1.3.11). Catalysed by fructose-1,6-bisphosphatase II: GLN3_09635.
- alpha-D-Glucose 6-phosphate <=> beta-D-Fructose 6-phosphate (R02740, EC 5.3.1.9). Catalysed by glucose-6-phosphate isomerase: GLN3_07395.
- D-Gluconic acid => 6-Phospho-D-gluconate. ATP + D-Gluconic acid <=> ADP + 6-Phospho-D-gluconate (R01737, EC 2.7.1.12). Catalysed by gluconokinase: GLN3_02825.
- D-Ribose <=> D-Ribose 5-phosphate. ATP + D-Ribose <=> ADP + D-Ribose 5-phosphate (R01051, EC 2.7.1.15). Catalysed by ribokinase: GLN3_08825.
- alpha-D-Ribose 1-phosphate <=> D-Ribose 5-phosphate (R01057, EC 5.4.2.2, 5.4.2.7). Catalysed by phosphoglucomutase: GLN3_13085; phosphopentomutase: GLN3_04480; phosphomannomutase / phosphoglucomutase: GLN3_12305.
- 2-Deoxy-D-ribose 1-phosphate <=> 2-Deoxy-D-ribose 5-phosphate (R02749, EC 5.4.2.7). Catalysed by phosphopentomutase: GLN3_04480.
- 2-Deoxy-D-ribose 5-phosphate <=> D-Glyceraldehyde 3-phosphate. 2-Deoxy-D-ribose 5-phosphate <=> D-Glyceraldehyde 3-phosphate + Acetaldehyde (R01066, EC 4.1.2.4). Catalysed by deoxyribose-phosphate aldolase: GLN3_05395.
- Deoxyribose <=> 2-Deoxy-D-ribose 5-phosphate. 2-Deoxy-D-ribose 5-phosphate + ADP <=> Deoxyribose + ATP (R02750, EC 2.7.1.15). Catalysed by ribokinase: GLN3_08825.

This pathway is Pentose phosphate pathway - Geobacillus lituanicus.
KEGG pathway gli00030
Class: Metabolism > Carbohydrate metabolism

The pentose phosphate pathway is a process of glucose turnover that produces NADPH as reducing equivalents and pentoses as essential parts of nucleotides. There are two different phases in the pathway. One is irreversible oxidative phase in which glucose-6P is converted to ribulose-5P by oxidative decarboxylation, and NADPH is generated. The other is reversible non-oxidative phase in which phosphorylated sugars are interconverted to generate xylulose-5P, ribulose-5P, and ribose-5P. Phosphoribosyl pyrophosphate (PRPP) formed from ribose-5P is an activated compound used in the biosynthesis of histidine and purine/pyrimidine nucleotides. This pathway map also shows the Entner-Doudoroff pathway where 6-P-gluconate is dehydrated and then cleaved into pyruvate and glyceraldehyde-3P.

Modules complete in this genome
- Formaldehyde assimilation, ribulose monophosphate pathway (M00345)
- PRPP biosynthesis, ribose-5P => PRPP (M00005)
- Pentose phosphate pathway, non-oxidative phase, fructose-6P => ribose-5P (M00007)
